A KEGG organism pathway
Organism: Streptomyces graminofaciens (Prokaryotes > Bacteria > Actinomycetota > Streptomyces)
The steps and any description are KEGG's general ones. This genome's genes are matched to them by orthology.

Reactions
* Geranylgeranyl diphosphate => Prephytoene diphosphate. 2 Geranylgeranyl diphosphate <=> Diphosphate + Prephytoene diphosphate (R02065, EC 2.5.1.32). Catalysed by 15-cis-phytoene synthase: SGFS_026690, SGFS_084410.
* Prephytoene diphosphate => 15-cis-Phytoene. Prephytoene diphosphate <=> Diphosphate + 15-cis-Phytoene (R04218, EC 2.5.1.32). Catalysed by 15-cis-phytoene synthase: SGFS_026690, SGFS_084410.
* Prephytoene diphosphate => 15-cis-Phytoene. Prephytoene diphosphate <=> all-trans-Phytoene + Diphosphate (R07270, EC 2.5.1.32). Catalysed by 15-cis-phytoene synthase: SGFS_026690, SGFS_084410.

Name of this pathway: Carotenoid biosynthesis - Streptomyces graminofaciens
KEGG pathway sgrf00906
Class: Metabolism > Metabolism of terpenoids and polyketides
